MapMan bin: Lipid metabolism > lipid transport > phospholipid transverse translocation > ALA-ALIS flippase complex > ALIS regulatory component
Species: Chondrus crispus
Database: MapMan bin assignment (Mercator4 X4, Ensembl Plants 39)
Identifier: 5.8.5.1.2
Parent bin: Lipid metabolism > lipid transport > phospholipid transverse translocation > ALA-ALIS flippase complex

Genes assigned to this bin (1):
- CHC_T00004167001 (hypothetical protein)
